# Porphyrin metabolism - Vibrio ostreae
KEGG pathway vos00860
Organism: Vibrio ostreae (Prokaryotes > Bacteria > other Gammaproteobacteria > Vibrio)
Projected from a reference pathway through KEGG orthologs, so not all of it need apply to this organism.
Only part of this genome's gene assignments is listed here.
Class: Metabolism > Metabolism of cofactors and vitamins

Porphyrins are a group of chemical compounds with the backbone ring structure consisting of four linked pyrrole units. Metal complexes of porphyrins, as well as those of corrinoids with the one-carbon shorter ring structure, play important biological roles. They include iron-containing heme, magnesium-containing chlorophyll, nickel-containing coenzyme F430 and cobalt-containing cobamide (such as vitamin B12 coenzyme) as shown in this map.

Heme biosynthesis, plants and bacteria, glutamate => heme (module M00121, complete in this genome)
1. L-Glutamate => L-Glutamyl-tRNA(Glu). tRNA(Glu) + L-Glutamate + ATP <=> L-Glutamyl-tRNA(Glu) + Diphosphate + AMP (R05578, EC 6.1.1.17). Catalysed by glutamyl-tRNA synthetase: gltX (KNV97_06810).
2. L-Glutamyl-tRNA(Glu) => (S)-4-Amino-5-oxopentanoate. L-Glutamyl-tRNA(Glu) + NADPH + H+ <=> (S)-4-Amino-5-oxopentanoate + tRNA(Glu) + NADP+ (R04109, EC 1.2.1.70). Catalysed by glutamyl-tRNA reductase: hemA (KNV97_07095).
3. (S)-4-Amino-5-oxopentanoate => 5-Aminolevulinate. 5-Aminolevulinate <=> (S)-4-Amino-5-oxopentanoate (R02272, EC 5.4.3.8). Catalysed by glutamate-1-semialdehyde 2,1-aminomutase: hemL (KNV97_21340).
4. 5-Aminolevulinate => Porphobilinogen. 2 5-Aminolevulinate <=> Porphobilinogen + 2 H2O (R00036, EC 4.2.1.24). Catalysed by porphobilinogen synthase: hemB (KNV97_03225), hemB (KNV97_19185).
5. Porphobilinogen => Hydroxymethylbilane. 4 Porphobilinogen + H2O <=> Hydroxymethylbilane + 4 Ammonia (R00084, EC 2.5.1.61). Catalysed by hydroxymethylbilane synthase: hemC (KNV97_19245).
6. Hydroxymethylbilane => Uroporphyrinogen III. Hydroxymethylbilane <=> Uroporphyrinogen III + H2O (R03165, EC 4.2.1.75). Catalysed by uroporphyrinogen-III synthase: KNV97_19240.
7. Uroporphyrinogen III => Coproporphyrinogen III. Uroporphyrinogen III <=> Coproporphyrinogen III + 4 CO2 (R03197, EC 4.1.1.37). Catalysed by uroporphyrinogen decarboxylase: hemE (KNV97_17440).
8. Coproporphyrinogen III => Protoporphyrinogen IX. Coproporphyrinogen III + Oxygen <=> Protoporphyrinogen IX + 2 CO2 + 2 H2O (R03220, EC 1.3.3.3). Catalysed by coproporphyrinogen III oxidase: hemF (KNV97_18445). Alternatively: Coproporphyrinogen III + 2 S-Adenosyl-L-methionine <=> Protoporphyrinogen IX + 2 CO2 + 2 L-Methionine + 2 5'-Deoxyadenosine (R06895, EC 1.3.98.3). Catalysed by oxygen-independent coproporphyrinogen III oxidase: hemN (KNV97_19225).
9. Protoporphyrinogen IX => Protoporphyrin. Protoporphyrinogen IX + 3 Quinone <=> Protoporphyrin + 3 Hydroquinone (R09489, EC 1.3.5.3). Catalysed by menaquinone-dependent protoporphyrinogen oxidase: hemG (KNV97_18895).
10. Protoporphyrin => Heme. Protoporphyrin + Fe2+ <=> Heme + 2 H+ (R00310, EC 4.98.1.1). Catalysed by protoporphyrin/coproporphyrin ferrochelatase: hemH (KNV97_14220).

Cobalamin biosynthesis, cobyrinate a,c-diamide => cobalamin (module M00122, complete in this genome)
1. Cob(II)yrinate a,c diamide => Adenosyl cobyrinate a,c diamide. 2 ATP + 2 Cob(II)yrinate a,c diamide + [Reduced NADPH---hemoprotein reductase] <=> 2 Triphosphate + 2 Adenosyl cobyrinate a,c diamide + [Oxidized NADPH---hemoprotein reductase] (R12184, EC 2.5.1.17). Catalysed by cob(I)alamin adenosyltransferase: cobO (KNV97_13830).
2. Adenosyl cobyrinate a,c diamide => Adenosyl cobyrinate hexaamide. Reaction R05225.
3. Adenosyl cobyrinate hexaamide => Adenosyl cobinamide. ATP + Adenosyl cobyrinate hexaamide + (R)-1-Aminopropan-2-ol <=> ADP + Orthophosphate + Adenosyl cobinamide (R07302, EC 6.3.1.10). Catalysed by adenosylcobinamide-phosphate synthase: cbiB (KNV97_01235).
4. Adenosyl cobinamide => Adenosyl cobinamide phosphate. Adenosyl cobinamide + ATP <=> Adenosyl cobinamide phosphate + ADP (R05221, EC 2.7.1.156). Catalysed by adenosylcobinamide kinase / adenosylcobinamide-phosphate guanylyltransferase: cobU (KNV97_11835). Alternatively: Adenosyl cobinamide + GTP <=> Adenosyl cobinamide phosphate + GDP (R06558, EC 2.7.1.156). Catalysed by adenosylcobinamide kinase / adenosylcobinamide-phosphate guanylyltransferase: cobU.
- Alternative to steps 3-4: Adenosyl cobyrinate hexaamide => Adenosyl cobinamide phosphate. Adenosyl cobyrinate hexaamide + D-1-Aminopropan-2-ol O-phosphate + ATP <=> Adenosyl cobinamide phosphate + ADP + Orthophosphate (R06529, EC 6.3.1.10). Catalysed by adenosylcobinamide-phosphate synthase: cbiB.
5. Adenosyl cobinamide phosphate => Adenosine-GDP-cobinamide. Adenosyl cobinamide phosphate + GTP <=> Adenosine-GDP-cobinamide + Diphosphate (R05222, EC 2.7.7.62). Catalysed by adenosylcobinamide kinase / adenosylcobinamide-phosphate guanylyltransferase: cobU.
6. New starting compound: Dimethylbenzimidazole => N1-(5-Phospho-alpha-D-ribosyl)-5,6-dimethylbenzimidazole. Nicotinate D-ribonucleotide + Dimethylbenzimidazole <=> Nicotinate + N1-(5-Phospho-alpha-D-ribosyl)-5,6-dimethylbenzimidazole + H+ (R04148, EC 2.4.2.21). Catalysed by nicotinate-nucleotide--dimethylbenzimidazole phosphoribosyltransferase: cobT (KNV97_11845).
7. N1-(5-Phospho-alpha-D-ribosyl)-5,6-dimethylbenzimidazole => alpha-Ribazole. N1-(5-Phospho-alpha-D-ribosyl)-5,6-dimethylbenzimidazole + H2O <=> alpha-Ribazole + Orthophosphate (R04594, EC 3.1.3.73). Catalysed by alpha-ribazole phosphatase: KNV97_11830.
8. Adenosine-GDP-cobinamide + alpha-Ribazole => Cobamide coenzyme. Reaction R05223.

Further reactions
- Uroporphyrinogen III => Precorrin 2. 2 S-Adenosyl-L-methionine + Uroporphyrinogen III <=> 2 S-Adenosyl-L-homocysteine + Precorrin 2 (R03194, EC 2.1.1.107). Catalysed by uroporphyrin-III C-methyltransferase: cobA (KNV97_01980), cobA (KNV97_02435), cobA (KNV97_20465).
- Hydrogenobyrinate a,c diamide => Cob(II)yrinate a,c diamide. Hydrogenobyrinate a,c diamide + Cobalt ion + ATP + H2O <=> Cob(II)yrinate a,c diamide + Orthophosphate + ADP + H+ (R05227, EC 6.6.1.2). Catalysed by cobaltochelatase CobN: KNV97_05810.
- Coproporphyrin III => Fe-coproporphyrin III. Fe-coproporphyrin III + 2 H+ <=> Coproporphyrin III + Fe2+ (R11329, EC 4.99.1.9). Catalysed by protoporphyrin/coproporphyrin ferrochelatase: hemH.
- Cob(I)yrinate a,c diamide => Adenosyl cobyrinate a,c diamide. Cob(I)yrinate a,c diamide + ATP <=> Adenosyl cobyrinate a,c diamide + Triphosphate (R05220, EC 2.5.1.17). Catalysed by cob(I)alamin adenosyltransferase: cobO.
- Uroporphyrinogen I => Coproporphyrinogen I. Uroporphyrinogen I <=> Coproporphyrinogen I + 4 CO2 (R04972, EC 4.1.1.37). Catalysed by uroporphyrinogen decarboxylase: hemE.
- Fe2+ => Fe3+. Oxygen + 4 Fe2+ + 4 H+ <=> 4 Fe3+ + 2 H2O (R00078, EC 1.16.3.1). Catalysed by bacterioferritin: bfr (KNV97_17230).
- Heme => Heme O. Heme + H2O + trans,trans-Farnesyl diphosphate <=> Heme O + Diphosphate (R07411, EC 2.5.1.141). Catalysed by heme o synthase: cyoE (KNV97_04395).
- Heme => Biliverdin-IX-delta + Fe2+. Heme + 3 Reduced acceptor + 3 Oxygen <=> Biliverdin-IX-delta + CO + Fe2+ + 3 Acceptor + 3 H2O (R11816, EC 1.14.99.58). Catalysed by heme oxygenase (biliverdin-IX-beta and delta-forming): hutZ (KNV97_03450).
- Heme => Biliverdin-IX-beta + Fe2+. Heme + 3 Reduced acceptor + 3 Oxygen <=> Biliverdin-IX-beta + CO + Fe2+ + 3 Acceptor + 3 H2O (R11817, EC 1.14.99.58). Catalysed by heme oxygenase (biliverdin-IX-beta and delta-forming): hutZ.
- Cob(I)alamin => Cobamide coenzyme. ATP + Cob(I)alamin <=> Triphosphate + Cobamide coenzyme (R01492, EC 2.5.1.17). Catalysed by cob(I)alamin adenosyltransferase: cobO.
- L-Threonine O-3-phosphate => D-1-Aminopropan-2-ol O-phosphate. L-Threonine O-3-phosphate <=> D-1-Aminopropan-2-ol O-phosphate + CO2 (R06530, EC 4.1.1.81). Catalysed by threonine-phosphate decarboxylase: cobD (KNV97_01225).
- Cobinamide => Adenosyl cobinamide. ATP + Cobinamide <=> Triphosphate + Adenosyl cobinamide (R07268, EC 2.5.1.17). Catalysed by cob(I)alamin adenosyltransferase: cobO.

Modules complete in this genome
- Heme biosynthesis, plants and bacteria, glutamate => heme (M00121)
- Cobalamin biosynthesis, cobyrinate a,c-diamide => cobalamin (M00122)
